EMBL GEMs Bifidobacterium mongoliense DSM 21395: Polyprenyl Metabolism
Organism: Bifidobacterium mongoliense DSM 21395
4 reactions and 1 gene.
The model file names no subsystems; reactions are grouped by the subsystem or pathway that their identifiers have in BiGG, VMH, KEGG or MetaCyc, so a group may be only a fragment of its pathway.

1. DCPDPS
   Farnesyl diphosphate + 7 Isopentenyl diphosphate → 7 Diphosphate + (E,E,E,E,E,E,E,Z,Z) Decaprenyl diphosphate  (cytosol)

2. UDPDPS2
   Isopentenyl diphosphate + (E,E,E,E,E,E,E,Z,Z) Decaprenyl diphosphate → Diphosphate + Undecaprenyl diphosphate  (cytosol)
   Genes: OU17_RS06990

3. Decaprenyl synthase (DPPS), EC 2.5.1.91
   Farnesyl diphosphate + 7 Isopentenyl diphosphate → 7 Diphosphate + All trans Decaprenyl diphosphate  (cytosol)

4. Undecaprenyl-diphosphate synthase (UDPDPS)
   Isopentenyl diphosphate + All trans Decaprenyl diphosphate → Diphosphate + Undecaprenyl diphosphate  (cytosol)
   Genes: OU17_RS06990